Molybdopterin biosynthesis in Mycena sanguinolenta

Class: Cofactor biosynthesis. Proteins placed by automatic annotation (unreviewed entries).

Member: molybdopterin molybdotransferase (EC 2.10.1.1); molybdopterin adenylyltransferase (EC 2.7.7.75). Genes: MSAN_02334400 (A0A8H6X713)
  adenylyl-molybdopterin + molybdate = Mo-molybdopterin + AMP + H(+) [RHEA:35047]
  molybdopterin + ATP + H(+) = adenylyl-molybdopterin + diphosphate [RHEA:31331]
Member: cyclic pyranopterin monophosphate synthase (EC 4.6.1.17); GTP 3',8-cyclase (EC 4.1.99.22). Genes: MSAN_02221500 (A0A8H6XA41)
  (8S)-3',8-cyclo-7,8-dihydroguanosine 5'-triphosphate = cyclic pyranopterin phosphate + diphosphate [RHEA:49580]
  GTP + AH2 + S-adenosyl-L-methionine = (8S)-3',8-cyclo-7,8-dihydroguanosine 5'-triphosphate + 5'-deoxyadenosine + L-methionine + A + H(+) [RHEA:49576]
Other members. Genes: MSAN_00381200 (A0A8H7DKV1)
